Pathway: Platelet activation - Phascolarctos cinereus (koala)
KEGG pathway pcw04611
Organism: Phascolarctos cinereus (koala) (Eukaryotes > Animals > Mammals > other Metatheria)
Genes are placed on KEGG's reference pathway by orthology. The organism may not use every step.
Class: Organismal Systems > Immune system

## Interactions and regulation (reference wiring, genes placed by orthology)
Key: -> activation, -| inhibition, => induced expression, =| repressed expression, --- binding, -+- dissociation, ..> indirect effect, -/- lost interaction, ... state change.
Thromboxane A2 -> TBXA2R
TBXA2R -> GNA13; GNAQ
GNA13 -> ARHGEF1/ARHGEF12
ARHGEF1/ARHGEF12 -> RHOA/110209670 [RHOA]
RHOA/110209670 [RHOA] -> ROCK1/ROCK2
ROCK1/ROCK2 -> PPP1CA group (PPP1CA, PPP1CC, PPP1CB, PPP1R12A) (phosphorylation)
PPP1CA group -> MYL12B/LOC110197071 (dephosphorylation)
GNAQ -> PLCB3 group (PLCB3, PLCB1, PLCB4, PLCB2)
PLCB3 group -> D-myo-Inositol 1,4,5-trisphosphate; Diacylglycerol
D-myo-Inositol 1,4,5-trisphosphate -> ITPR1/ITPR2/ITPR3
Diacylglycerol -> PRKCZ/PRKCI; RASGRP1/RASGRP2
RASGRP1/RASGRP2 -> RAP1A/RAP1B
RASGRP1/RASGRP2 -> PLA2G4A group (PLA2G4A, PLA2G4C, PLA2G4D, PLA2G4B, PLA2G4F, PLA2G4E) (indirect effect)
RAP1A/RAP1B -> APBB1IP
APBB1IP -> TLN2/TLN1
TLN2/TLN1 -> ITGA2B/ITGB3
ITGA2B/ITGB3 -> GNA13
ITGA2B/ITGB3 --- FGA/FGB/FGG
GNA13 -> SRC
SRC -> ARHGAP35 (phosphorylation)
SRC -> LOC110209907/LOC110209911
ARHGAP35 -| RHOA/110209670 [RHOA]
LOC110209907/LOC110209911 -> SYK
SYK -> PLCG2
PLCG2 -> D-myo-Inositol 1,4,5-trisphosphate; Diacylglycerol
PLA2G4A group -> Arachidonate
PRKCZ/PRKCI -> RAP1A/RAP1B
F2 -> F2R/F2RL3
F2R/F2RL3 -> GNA13; GNAQ
STIM1 -> ORAI1 (indirect effect)
ADP -> P2RY1; P2RY12
P2RY1 -> GNAQ
P2RY12 -> GNAI1/GNAI2/GNAI3
GNAI1/GNAI2/GNAI3 -> PIK3CG/PIK3R5
GNAI1/GNAI2/GNAI3 -| ADCY1 group (ADCY1, ADCY2, ADCY3, ADCY4, ADCY5, ADCY6, ADCY7, ADCY8, ADCY9)
ADCY1 group -> 3',5'-Cyclic AMP
3',5'-Cyclic AMP -| ITPR1/ITPR2/ITPR3
3',5'-Cyclic AMP -> PRKACB/PRKACA/110199822 [PKA]
PRKACB/PRKACA/110199822 [PKA] -> VASP (phosphorylation)
VASP -> ACTG1 group (ACTG1, ACTB, 110205635 [ACTB_G1], 110214034 [ACTB_G1])
ACTG1 group -> ITGA2B/ITGB3
Calcium cation -> MYLK4/MYLK3/MYLK; RASGRP1/RASGRP2
MYLK4/MYLK3/MYLK -> MYL12B/LOC110197071 (phosphorylation)
FERMT3 -> ITGA2B/ITGB3
COL1A1/COL1A2/COL3A1 -> LOC110219926 group (LOC110219926, LOC110220133, LOC110220186, LOC110220215, LOC110220217); ITGA2/ITGB1
LOC110219926 group --- LYN; FYN; FCER1G
FCER1G --- SYK
FCER1G -> PIK3CD group (PIK3CD, PIK3CA, PIK3CB, PIK3R3, PIK3R1, PIK3R2)
PIK3CD group -> the complex of LCP2 + BTK + PLCG2; AKT2/AKT1/AKT3 (indirect effect)
AKT2/AKT1/AKT3 -> NOS3 (phosphorylation)
NOS3 -> Nitric oxide
Nitric oxide -> GUCY1A1 group (GUCY1A1, GUCY1A2, GUCY1B1, 110196646 [GUCY1B])
GUCY1A1 group -> 3',5'-Cyclic GMP
3',5'-Cyclic GMP -> PRKG1/PRKG2
PRKG1/PRKG2 -> MAPK11 group (MAPK11, MAPK12, MAPK13, MAPK14)
MAPK11 group -> MAPK1/MAPK3
MAPK1/MAPK3 -> PLA2G4A group (indirect effect)
FYN -> FCER1G (phosphorylation)
LYN -> FCER1G (phosphorylation)
ITGA2/ITGB1 -> PIK3CD group
Prostaglandin I2 -> PTGIR
PTGIR -> GNAS
GNAS -> ADCY1 group
Phosphatidylinositol-3,4,5-trisphosphate -> RASGRP1/RASGRP2; AKT2/AKT1/AKT3
ADAMTS13 -| VWF
VWF -> the complex of GP1BA + GP1BB + GP9
the complex of GP1BA + GP1BB + GP9 --- LYN
the complex of GP1BA + GP1BB + GP9 -> PIK3CD group
110194982 [PTGS1]/110194994 [PTGS1] -> Prostaglandin H2; Prostaglandin G2
TBXAS1 -> Thromboxane A2

## Genes
110194982: prostaglandin G/H synthase 1-like [K00509; EC 1.14.99.1]
110194994: prostaglandin G/H synthase 1-like [K00509; EC 1.14.99.1]
MYLK4 (110196726): myosin light chain kinase family member 4 isoform X1 [K00907; EC 2.7.11.18]
MYLK3 (110207445): myosin light chain kinase 3 isoform X1 [K00907; EC 2.7.11.18]
MYLK (110208127): myosin light chain kinase, smooth muscle isoform X1 [K00907; EC 2.7.11.18]
PIK3CD (110199476): phosphatidylinositol 4,5-bisphosphate 3-kinase catalytic subunit delta isoform [K00922; EC 2.7.1.153]
PIK3CA (110204454): phosphatidylinositol 4,5-bisphosphate 3-kinase catalytic subunit alpha isoform [K00922; EC 2.7.1.153]
PIK3CB (110208219): phosphatidylinositol 4,5-bisphosphate 3-kinase catalytic subunit beta isoform isoform X1 [K00922; EC 2.7.1.153]
F2 (110223959): prothrombin [K01313; EC 3.4.21.5]
TBXAS1 (110216137): thromboxane-A synthase isoform X1 [K01832; EC 5.3.99.5]
PIK3R3 (110209293): phosphatidylinositol 3-kinase regulatory subunit gamma [K02649]
PIK3R1 (110216530): phosphatidylinositol 3-kinase regulatory subunit alpha isoform X1 [K02649]
PIK3R2 (110223395): phosphatidylinositol 3-kinase regulatory subunit beta [K02649]
VWF (110213728): von Willebrand factor [K03900]
FGA (110213694): fibrinogen alpha chain [K03903]
FGB (110213679): fibrinogen beta chain [K03904]
FGG (110213696): fibrinogen gamma chain isoform X1 [K03905]
F2R (110216589): proteinase-activated receptor 1 [K03914]
F2RL3 (110196207): proteinase-activated receptor 4 [K04236]
PTGIR (110202400): prostacyclin receptor [K04263]
TBXA2R (110196107): LOW QUALITY PROTEIN: thromboxane A2 receptor [K04264]
P2RY1 (110210130): P2Y purinoceptor 1 [K04270]
P2RY12 (110204769): P2Y purinoceptor 12 [K04298]
110199822: cAMP-dependent protein kinase catalytic subunit alpha [K04345; EC 2.7.11.11]
PRKACB (110209926): cAMP-dependent protein kinase catalytic subunit beta [K04345; EC 2.7.11.11]
PRKACA (110214178): cAMP-dependent protein kinase catalytic subunit alpha isoform X1 [K04345; EC 2.7.11.11]
RASGRP1 (110211064): RAS guanyl-releasing protein 1 [K04350]
RAP1A (110218764): ras-related protein Rap-1A [K04353]
MAPK1 (110215167): LOW QUALITY PROTEIN: mitogen-activated protein kinase 1 [K04371; EC 2.7.11.24]
MAPK3 (110221918): mitogen-activated protein kinase 3 [K04371; EC 2.7.11.24]
MAPK11 (110205920): LOW QUALITY PROTEIN: mitogen-activated protein kinase 11 [K04441; EC 2.7.11.24]
MAPK12 (110205921): mitogen-activated protein kinase 12 isoform X1 [K04441; EC 2.7.11.24]
MAPK13 (110217326): mitogen-activated protein kinase 13 [K04441; EC 2.7.11.24]
MAPK14 (110217327): mitogen-activated protein kinase 14 isoform X1 [K04441; EC 2.7.11.24]
AKT2 (110202713): RAC-beta serine/threonine-protein kinase [K04456; EC 2.7.11.1]
AKT1 (110203042): LOW QUALITY PROTEIN: RAC-alpha serine/threonine-protein kinase [K04456; EC 2.7.11.1]
AKT3 (110205475): RAC-gamma serine/threonine-protein kinase isoform X1 [K04456; EC 2.7.11.1]
110209670: transforming protein RhoA-like isoform X1 [K04513]
RHOA (110216905): transforming protein RhoA [K04513]
ROCK1 (110197059): rho-associated protein kinase 1 isoform X1 [K04514; EC 2.7.11.39]
GNAI1 (110206959): guanine nucleotide-binding protein G(i) subunit alpha-1 [K04630]
GNAI2 (110216929): guanine nucleotide-binding protein G(i) subunit alpha-2 [K04630]
GNAI3 (110218213): guanine nucleotide-binding protein G(k) subunit alpha isoform X1 [K04630]
GNAS (110205152): guanine nucleotide-binding protein G(s) subunit alpha [K04632]
GNAQ (110214560): guanine nucleotide-binding protein G(q) subunit alpha [K04634]
GNA13 (110218195): guanine nucleotide-binding protein subunit alpha-13 [K04639]
ITPR1 (110195613): inositol 1,4,5-trisphosphate receptor type 1 isoform X1 [K04958]
ITPR2 (110193334): inositol 1,4,5-trisphosphate receptor type 2 [K04959]
ITPR3 (110217180): inositol 1,4,5-trisphosphate receptor type 3 [K04960]
110205635: actin, cytoplasmic 1-like [K05692]
110214034: LOW QUALITY PROTEIN: actin, cytoplasmic type 5-like [K05692]
ACTG1 (110218220): actin, cytoplasmic 2 [K05692]
ACTB (110223114): actin, cytoplasmic 1 [K05692]
FYN (110222880): tyrosine-protein kinase Fyn isoform X1 [K05703; EC 2.7.10.2]
SRC (110211455): proto-oncogene tyrosine-protein kinase Src isoform X1 [K05704; EC 2.7.10.2]
ITGB1 (110211245): integrin beta-1 isoform X1 [K05719]
ARHGAP35 (110202375): rho GTPase-activating protein 35 [K05732]
LYN (110221373): tyrosine-protein kinase Lyn isoform X1 [K05854; EC 2.7.10.2]
SYK (110203252): tyrosine-protein kinase SYK isoform X1 [K05855; EC 2.7.10.2]
PLCB3 (110195440): LOW QUALITY PROTEIN: 1-phosphatidylinositol 4,5-bisphosphate phosphodiesterase beta-3 [K05858; EC 3.1.4.11]
PLCB1 (110207938): 1-phosphatidylinositol 4,5-bisphosphate phosphodiesterase beta-1 isoform X1 [K05858; EC 3.1.4.11]
PLCB4 (110207974): 1-phosphatidylinositol 4,5-bisphosphate phosphodiesterase beta-4 isoform X1 [K05858; EC 3.1.4.11]
PLCB2 (110223673): 1-phosphatidylinositol 4,5-bisphosphate phosphodiesterase beta-2 isoform X1 [K05858; EC 3.1.4.11]
PLCG2 (110212621): 1-phosphatidylinositol 4,5-bisphosphate phosphodiesterase gamma-2 [K05859; EC 3.1.4.11]
PRKCI (110203444): atypical protein kinase C iota type [K06069; EC 2.7.11.13]
COL1A1 (110215826): collagen alpha-1(I) chain [K06236]
COL1A2 (110217565): collagen alpha-2(I) chain [K06236]
GP1BA (110194466): platelet glycoprotein Ib alpha chain [K06261]
GP1BB (110215222): platelet glycoprotein Ib beta chain [K06262]
GP9 (110204958): platelet glycoprotein IX isoform X1 [K06263]
LOC110219926 (110219926): platelet glycoprotein VI [K06264]
LOC110220133 (110220133): platelet glycoprotein VI [K06264]
LOC110220186 (110220186): platelet glycoprotein VI [K06264]
LOC110220215 (110220215): platelet glycoprotein VI [K06264]
LOC110220217 (110220217): platelet glycoprotein VI [K06264]
PPP1CA (110195486): serine/threonine-protein phosphatase PP1-alpha catalytic subunit [K06269; EC 3.1.3.16]
PPP1CC (110196829): serine/threonine-protein phosphatase PP1-gamma catalytic subunit [K06269; EC 3.1.3.16]
PPP1CB (110206445): serine/threonine-protein phosphatase PP1-beta catalytic subunit [K06269; EC 3.1.3.16]
PPP1R12A (110213174): protein phosphatase 1 regulatory subunit 12A isoform X1 [K06270]
TLN2 (110195740): LOW QUALITY PROTEIN: talin-2 [K06271]
TLN1 (110201423): LOW QUALITY PROTEIN: talin-1 [K06271]
VASP (110203322): vasodilator-stimulated phosphoprotein isoform X1 [K06274]
LOC110209907 (110209907): low affinity immunoglobulin gamma Fc region receptor III-like isoform X1 [K06472]
LOC110209911 (110209911): low affinity immunoglobulin gamma Fc region receptor III-like isoform X1 [K06472]
ITGA2B (110215866): integrin alpha-IIb isoform X1 [K06476]
ITGA2 (110215432): integrin alpha-2 isoform X1 [K06481]
ITGB3 (110215904): integrin beta-3 [K06493]
LCP2 (110212316): lymphocyte cytosolic protein 2 [K07361]
BTK (110192312): tyrosine-protein kinase BTK isoform X1 [K07370; EC 2.7.10.2]
PRKG1 (110199927): cGMP-dependent protein kinase 1 [K07376; EC 2.7.11.12]
ARHGEF12 (110207237): Rho guanine nucleotide exchange factor 12 [K07532]
RAP1B (110211041): ras-related protein Rap-1b [K07836]
FCER1G (110197937): high affinity immunoglobulin epsilon receptor subunit gamma [K07983]
ADCY1 (110197533): adenylate cyclase type 1 [K08041; EC 4.6.1.1]
ADCY2 (110220436): adenylate cyclase type 2 [K08042; EC 4.6.1.1]
ADCY3 (110206523): LOW QUALITY PROTEIN: adenylate cyclase type 3 [K08043; EC 4.6.1.1]
ADCY4 (110197384): adenylate cyclase type 4 isoform X1 [K08044; EC 4.6.1.1]
ADCY5 (110208122): LOW QUALITY PROTEIN: adenylate cyclase type 5 [K08045; EC 4.6.1.1]
ADCY6 (110201474): LOW QUALITY PROTEIN: adenylate cyclase type 6 [K08046; EC 4.6.1.1]
ADCY7 (110207473): adenylate cyclase type 7 isoform X1 [K08047; EC 4.6.1.1]
ADCY8 (110216073): LOW QUALITY PROTEIN: adenylate cyclase type 8 [K08048; EC 4.6.1.1]
ADCY9 (110214660): LOW QUALITY PROTEIN: adenylate cyclase type 9 [K08049; EC 4.6.1.1]
SNAP23 (110223661): synaptosomal-associated protein 23 [K08508]
VAMP8 (110196324): vesicle-associated membrane protein 8 [K08512]
ADAMTS13 (110205378): a disintegrin and metalloproteinase with thrombospondin motifs 13 [K08627; EC 3.4.24.87]
GUCY1A1 (110213640): LOW QUALITY PROTEIN: guanylate cyclase soluble subunit alpha-3 [K12318; EC 4.6.1.2]
GUCY1A2 (110214955): LOW QUALITY PROTEIN: guanylate cyclase soluble subunit alpha-2 [K12318; EC 4.6.1.2]
110196646: guanylate cyclase soluble subunit beta-2-like [K12319; EC 4.6.1.2]
GUCY1B1 (110213660): guanylate cyclase soluble subunit beta-1 [K12319; EC 4.6.1.2]
ARHGEF1 (110219909): Rho guanine nucleotide exchange factor 1 [K12330]
RASGRP2 (110195541): RAS guanyl-releasing protein 2 [K12361]
LOC110197071 (110197071): myosin regulatory light chain 12B-like [K12757]
MYL12B (110197087): myosin regulatory light chain 12B [K12757]
NOS3 (110201937): nitric oxide synthase, endothelial isoform X1 [K13242; EC 1.14.13.39]
ORAI1 (110196793): calcium release-activated calcium channel protein 1 [K16056]
STIM1 (110195011): stromal interaction molecule 1 isoform X1 [K16059]
PLA2G4A (110206877): cytosolic phospholipase A2 isoform X1 [K16342; EC 3.1.1.4]
PLA2G4C (110219868): cytosolic phospholipase A2 gamma [K16342; EC 3.1.1.4]
PLA2G4D (110223640): cytosolic phospholipase A2 delta [K16342; EC 3.1.1.4]
PLA2G4B (110223689): LOW QUALITY PROTEIN: cytosolic phospholipase A2 beta-like [K16342; EC 3.1.1.4]
PLA2G4F (110223735): LOW QUALITY PROTEIN: cytosolic phospholipase A2 zeta [K16342; EC 3.1.1.4]
PLA2G4E (110223736): cytosolic phospholipase A2 epsilon isoform X1 [K16342; EC 3.1.1.4]
FERMT3 (110195529): fermitin family homolog 3 [K17084]
ROCK2 (110207655): rho-associated protein kinase 2 isoform X1 [K17388; EC 2.7.11.39]
APBB1IP (110211158): amyloid beta A4 precursor protein-binding family B member 1-interacting protein [K17704]
PRKCZ (110200507): atypical protein kinase C zeta type [K18952; EC 2.7.11.13]
PRKG2 (110209720): cGMP-dependent protein kinase 2 [K19477; EC 2.7.11.12]
COL3A1 (110213267): collagen type III alpha [K19720]
PIK3CG (110207004): phosphatidylinositol 4,5-bisphosphate 3-kinase catalytic subunit gamma isoform [K21289; EC 2.7.1.153]
PIK3R5 (110194373): phosphoinositide 3-kinase regulatory subunit 5 isoform X1 [K21290]
